Carbon fixation in photosynthetic organisms - Leishmania infantum
KEGG pathway lif00710
Organism: Leishmania infantum (Eukaryotes > Protists > Euglenozoa > Kinetoplasts)
The steps and any description are KEGG's general ones. This genome's genes are matched to them by orthology.
Class: Metabolism > Energy metabolism

Reductive pentose phosphate cycle (Calvin cycle) (module M00165, partly present):
1) CO2 + D-Ribulose 1,5-bisphosphate => 3-Phospho-D-glycerate. Reaction R00024. No gene is listed for this step.
2) 3-Phospho-D-glycerate => 3-Phospho-D-glyceroyl phosphate. ATP + 3-Phospho-D-glycerate <=> ADP + 3-Phospho-D-glyceroyl phosphate (R01512, EC 2.7.2.3). Catalysed by phosphoglycerate kinase: LINJ_30_3430, PGKC (LINJ_20_0110), PGKB (LINJ_20_0120).
3) 3-Phospho-D-glyceroyl phosphate => D-Glyceraldehyde 3-phosphate. D-Glyceraldehyde 3-phosphate + Orthophosphate + NAD+ <=> 3-Phospho-D-glyceroyl phosphate + NADH + H+ (R01061, EC 1.2.1.12). Catalysed by glyceraldehyde 3-phosphate dehydrogenase (phosphorylating): LINJ_35_4810, LINJ_36_2480, LINJ_30_2990, LINJ_30_3000.
4) D-Glyceraldehyde 3-phosphate <=> Glycerone phosphate (R01015, EC 5.3.1.1). Catalysed by triosephosphate isomerase (TIM): LINJ_24_0870.
5) D-Glyceraldehyde 3-phosphate + Glycerone phosphate => D-Fructose 1,6-bisphosphate. D-Fructose 1,6-bisphosphate <=> Glycerone phosphate + D-Glyceraldehyde 3-phosphate (R01068, EC 4.1.2.13). Catalysed by fructose-bisphosphate aldolase, class I: ALD (LINJ_36_1320).
6) D-Fructose 1,6-bisphosphate => D-Fructose 6-phosphate. D-Fructose 1,6-bisphosphate + H2O <=> D-Fructose 6-phosphate + Orthophosphate (R00762, EC 3.1.3.11). Catalysed by fructose-1,6-bisphosphatase I: LINJ_04_1170.
7) D-Fructose 6-phosphate + D-Glyceraldehyde 3-phosphate <=> D-Erythrose 4-phosphate + D-Xylulose 5-phosphate (R01067, EC 2.2.1.1). Catalysed by transketolase: LINJ_24_2150.
8) D-Erythrose 4-phosphate + Glycerone phosphate => Sedoheptulose 1,7-bisphosphate. Sedoheptulose 1,7-bisphosphate <=> Glycerone phosphate + D-Erythrose 4-phosphate (R01829, EC 4.1.2.13). Catalysed by fructose-bisphosphate aldolase, class I: ALD.
9) From the product of step 7: D-Erythrose 4-phosphate + D-Fructose 6-phosphate => Sedoheptulose 7-phosphate + D-Glyceraldehyde 3-phosphate. Sedoheptulose 7-phosphate + D-Glyceraldehyde 3-phosphate <=> D-Erythrose 4-phosphate + D-Fructose 6-phosphate (R08575, EC 2.2.1.2). Catalysed by transaldolase: LINJ_16_0760.
10) From the product of step 8: Sedoheptulose 1,7-bisphosphate => Sedoheptulose 7-phosphate. Reaction R01845. No gene is listed for this step.
11) Sedoheptulose 7-phosphate + D-Glyceraldehyde 3-phosphate <=> D-Ribose 5-phosphate + D-Xylulose 5-phosphate (R01641, EC 2.2.1.1). Catalysed by transketolase: LINJ_24_2150.
12) D-Ribose 5-phosphate <=> D-Ribulose 5-phosphate (R01056, EC 5.3.1.6). Catalysed by ribose 5-phosphate isomerase B: LINJ_28_2100.
13) From the product of step 11: D-Xylulose 5-phosphate => D-Ribulose 5-phosphate. D-Ribulose 5-phosphate <=> D-Xylulose 5-phosphate (R01529, EC 5.1.3.1). Catalysed by ribulose-phosphate 3-epimerase: LINJ_33_1660, LINJ_35_3730.
14) D-Ribulose 5-phosphate => D-Ribulose 1,5-bisphosphate. Reaction R01523. No gene is listed for this step.

C4-dicarboxylic acid cycle, NAD - malic enzyme type (module M00171, partly present):
1) Phosphoenolpyruvate => Oxaloacetate. Reaction R00345. No gene is listed for this step.
2) Oxaloacetate <=> L-Aspartate. L-Aspartate + 2-Oxoglutarate <=> Oxaloacetate + L-Glutamate (R00355, EC 2.6.1.1). Catalysed by aspartate aminotransferase, cytoplasmic: LINJ_35_0840; aspartate aminotransferase, mitochondrial: LINJ_24_0370.
3) L-Aspartate <=> Oxaloacetate. Reaction R00355 (LINJ_35_0840, LINJ_24_0370), as in step 2 of module M00171.
4) Oxaloacetate => (S)-Malate. (S)-Malate + NAD+ <=> Oxaloacetate + NADH + H+ (R00342, EC 1.1.1.37). Catalysed by malate dehydrogenase: cMDH (LINJ_28_3090); malate dehydrogenase: LINJ_19_0710, LINJ_34_0140, LINJ_34_0150, LINJ_34_0160, mMDH (LINJ_34_0170).
5) (S)-Malate => Pyruvate. Reaction R00214. No gene is listed for this step.
6) Pyruvate <=> L-Alanine. L-Alanine + 2-Oxoglutarate <=> Pyruvate + L-Glutamate (R00258, EC 2.6.1.2). Catalysed by alanine transaminase: ALAT (LINJ.12.0580).
7) L-Alanine <=> Pyruvate. Reaction R00258 (ALAT), as in step 6 of module M00171.
8) Pyruvate => Phosphoenolpyruvate. ATP + Pyruvate + Orthophosphate <=> AMP + Phosphoenolpyruvate + Diphosphate (R00206, EC 2.7.9.1). Catalysed by pyruvate, orthophosphate dikinase: LINJ_11_1000.

Further reactions:
Oxaloacetate => Phosphoenolpyruvate. ATP + Oxaloacetate <=> ADP + Phosphoenolpyruvate + CO2 (R00341, EC 4.1.1.49). Catalysed by phosphoenolpyruvate carboxykinase (ATP): LINJ_27_1710.
